3-deoxy-D-manno-octulosonate biosynthesis in Buttiauxella izardii

Class: Carbohydrate biosynthesis. Proteins placed by automatic annotation (unreviewed entries).

Sub-pathway: 3-deoxy-D-manno-octulosonate from D-ribulose 5-phosphate
Step 2 of 3: 3-deoxy-8-phosphooctulonate synthase (EC 2.5.1.55). Genes: kdsA (D6029_04670, A0A3A5JVY1)
  D-arabinose 5-phosphate + phosphoenolpyruvate + H2O = 3-deoxy-alpha-D-manno-2-octulosonate-8-phosphate + phosphate [RHEA:14053]
Step 3 of 3: 3-deoxy-manno-octulosonate-8-phosphatase (EC 3.1.3.45). Genes: kdsC (D6029_09845, A0A3A5JU44)
  3-deoxy-alpha-D-manno-2-octulosonate-8-phosphate + H2O = 3-deoxy-alpha-D-manno-oct-2-ulosonate + phosphate [RHEA:11500]
